Carotenoid biosynthesis - Trichoderma asperellum
KEGG pathway tasp00906
Organism: Trichoderma asperellum (Eukaryotes > Fungi > Ascomycetes > Sordariomycetes)
The steps and any description are KEGG's general ones. This genome's genes are matched to them by orthology.
Class: Metabolism > Metabolism of terpenoids and polyketides

## Neurosporaxanthin biosynthesis, fungi, lycopene => neurosporaxanthin (module M01042, partly present)
1. Lycopene => 3,4-Dehydrolycopene. Reaction R07518. No gene is listed for this step.
2. 3,4-Dehydrolycopene => Torulene. Reaction R10508. No gene is listed for this step.
3. Torulene => 4'-Apo-beta,psi-caroten-4'-al. Torulene + Oxygen <=> 4'-Apo-beta,psi-caroten-4'-al + 3-Methyl-2-butenal (R09782, EC 1.13.11.59). Catalysed by torulene dioxygenase: TrAFT101_002397 (36617796).
4. 4'-Apo-beta,psi-caroten-4'-al => Neurosporaxanthin. 4'-Apo-beta,psi-caroten-4'-al + NAD+ + H2O <=> Neurosporaxanthin + NADH + H+ (R09783, EC 1.2.1.82). Catalysed by beta-apo-4'-carotenal oxygenase: TrAFT101_006910 (36608927).
